A KEGG organism pathway
Organism: Chryseobacterium arthrosphaerae (Prokaryotes > Bacteria > Bacteroidota > Chryseobacterium)
Genes are placed on KEGG's reference pathway by orthology. The organism may not use every step.

[Reaction sequence 1 (genes listed for only part of it)]
1. Propanoyl-CoA => (S)-Methylmalonyl-CoA. Reaction R01859. No gene is listed for this step.
2. (S)-Methylmalonyl-CoA <=> (R)-Methylmalonyl-CoA. (R)-Methylmalonyl-CoA <=> (S)-Methylmalonyl-CoA (R02765, EC 5.1.99.1). Catalysed by methylmalonyl-CoA/ethylmalonyl-CoA epimerase: mce (EGY05_01325).
3. (R)-Methylmalonyl-CoA <=> Succinyl-CoA (R00833, EC 5.4.99.2). Catalysed by methylmalonyl-CoA mutase: EGY05_10200, EGY05_20665.

[Further reactions]
  (Z)-But-2-ene-1,2,3-tricarboxylate <=> (2S,3R)-3-Hydroxybutane-1,2,3-tricarboxylate. (2S,3R)-3-Hydroxybutane-1,2,3-tricarboxylate <=> (Z)-But-2-ene-1,2,3-tricarboxylate + H2O (R04425, EC 4.2.1.99). Catalysed by aconitate hydratase 2 / 2-methylisocitrate dehydratase: EGY05_20290; aconitate hydratase A / 2-methylisocitrate dehydratase: EGY05_20295.
  (2S,3R)-3-Hydroxybutane-1,2,3-tricarboxylate <=> Succinate. (2S,3R)-3-Hydroxybutane-1,2,3-tricarboxylate <=> Pyruvate + Succinate (R00409, EC 4.1.3.30). Catalysed by isocitrate/methylisocitrate lyase: aceA (EGY05_17205).
  Propanoyl-CoA <=> Propionyladenylate. Propionyladenylate + CoA <=> AMP + Propanoyl-CoA (R00926, EC 6.2.1.1, 6.2.1.17). Catalysed by acetyl-CoA synthetase: acs (EGY05_05855); propionyl-CoA synthetase: prpE (EGY05_05860).
  Propionyladenylate <=> Propanoate. ATP + Propanoate <=> Diphosphate + Propionyladenylate (R01354, EC 6.2.1.1, 6.2.1.17). Catalysed by acetyl-CoA synthetase: acs; propionyl-CoA synthetase: prpE.
  Thiamin diphosphate + 2-Oxobutanoate => 2-(alpha-Hydroxypropyl)thiamine diphosphate. 2-Oxobutanoate + Thiamin diphosphate <=> 2-(alpha-Hydroxypropyl)thiamine diphosphate + CO2 (R10996, EC 1.2.4.4). Catalysed by 2-oxoisovalerate dehydrogenase E1 component: EGY05_04615.
  2-(alpha-Hydroxypropyl)thiamine diphosphate + Enzyme N6-(lipoyl)lysine <=> Enzyme N6-(S-propyldihydrolipoyl)lysine + Thiamin diphosphate (R10997, EC 1.2.4.4). Catalysed by 2-oxoisovalerate dehydrogenase E1 component: EGY05_04615.
  Enzyme N6-(dihydrolipoyl)lysine => Enzyme N6-(lipoyl)lysine. Enzyme N6-(dihydrolipoyl)lysine + NAD+ <=> Enzyme N6-(lipoyl)lysine + NADH + H+ (R07618, EC 1.8.1.4). Catalysed by dihydrolipoyl dehydrogenase: lpdA (EGY05_05685), lpdA (EGY05_10695), lpdA (EGY05_14075).
  Acetyl-CoA => Malonyl-CoA. ATP + Acetyl-CoA + HCO3- <=> ADP + Orthophosphate + Malonyl-CoA (R00742, EC 6.4.1.2). Catalysed by acetyl-CoA carboxylase, biotin carboxylase subunit: accC (EGY05_19470); acetyl-CoA carboxylase carboxyl transferase subunit alpha: EGY05_19530; acetyl-CoA carboxylase carboxyl transferase subunit beta: accD (EGY05_22165); acetyl-CoA carboxylase biotin carboxyl carrier protein: accB (EGY05_19465).
  Succinate <=> Succinyl-CoA. ATP + Succinate + CoA <=> ADP + Orthophosphate + Succinyl-CoA (R00405, EC 6.2.1.5). Catalysed by succinyl-CoA synthetase alpha subunit: sucD (EGY05_16290); succinyl-CoA synthetase beta subunit: EGY05_17785.
  Methylglyoxal => Hydroxyacetone. Methylglyoxal + NADPH + H+ <=> Hydroxyacetone + NADP+ (R02528, EC 1.1.1.-). Catalysed by NADP-dependent alcohol dehydrogenase: EGY05_05675.

This pathway is Propanoate metabolism - Chryseobacterium arthrosphaerae.
KEGG pathway carh00640
Class: Metabolism > Carbohydrate metabolism
